A KEGG organism pathway
Organism: Ornithodoros turicata (relapsing fever tick) (Eukaryotes > Animals > other Arthropods > Chelicerates)
Derived from the reference map by orthology, which does not show that the pathway is active here.
Only part of this genome's gene assignments is listed here.

Reaction sequence 1 (genes listed for only part of it):
(1) Betaine => N,N-Dimethylglycine. Betaine + L-Homocysteine <=> N,N-Dimethylglycine + L-Methionine (R02821, EC 2.1.1.5). Catalysed by betaine-homocysteine S-methyltransferase: 135388817.
(2) N,N-Dimethylglycine => Sarcosine. Reaction R01565.
(3) Sarcosine => Glycine. Sarcosine + Tetrahydrofolate + Electron-transferring flavoprotein <=> Glycine + 5,10-Methylenetetrahydrofolate + Reduced electron-transferring flavoprotein (R00611, EC 1.5.8.3). Catalysed by sarcosine dehydrogenase: Sardh (135368272).

Further reactions:
* 5,10-Methenyltetrahydrofolate <=> 5-Formiminotetrahydrofolate. 5-Formiminotetrahydrofolate + H+ <=> 5,10-Methenyltetrahydrofolate + Ammonia (R02302, EC 4.3.1.4). Catalysed by glutamate formiminotransferase / formiminotetrahydrofolate cyclodeaminase: 135366942.
* 5-Formiminotetrahydrofolate <=> Tetrahydrofolate. 5-Formiminotetrahydrofolate + L-Glutamate <=> Tetrahydrofolate + N-Formimino-L-glutamate (R02287, EC 2.1.2.5). Catalysed by glutamate formiminotransferase / formiminotetrahydrofolate cyclodeaminase: 135366942.
* 5,10-Methenyltetrahydrofolate => Tetrahydrofolate. 5'-Phosphoribosylglycinamide + 5,10-Methenyltetrahydrofolate + H2O <=> 5'-Phosphoribosyl-N-formylglycinamide + Tetrahydrofolate (R04326, EC 2.1.2.2). Catalysed by phosphoribosylamine--glycine ligase / phosphoribosylglycinamide formyltransferase / phosphoribosylformylglycinamidine cyclo-ligase: Gart (135401282).
* Folinic acid => Tetrahydrofolate. Folinic acid + L-Glutamate <=> Tetrahydrofolate + N-Formyl-L-glutamate (R03189, EC 2.1.2.5). Catalysed by glutamate formiminotransferase / formiminotetrahydrofolate cyclodeaminase: 135366942.
* 10-Formyltetrahydrofolate <=> Tetrahydrofolate. 10-Formyltetrahydrofolate + 5'-Phosphoribosylglycinamide <=> Tetrahydrofolate + 5'-Phosphoribosyl-N-formylglycinamide (R04325, EC 2.1.2.2). Catalysed by phosphoribosylamine--glycine ligase / phosphoribosylglycinamide formyltransferase / phosphoribosylformylglycinamidine cyclo-ligase: Gart.
* 10-Formyltetrahydrofolate <=> Tetrahydrofolate. 10-Formyltetrahydrofolate + 1-(5'-Phosphoribosyl)-5-amino-4-imidazolecarboxamide <=> Tetrahydrofolate + 1-(5'-Phosphoribosyl)-5-formamido-4-imidazolecarboxamide (R04560, EC 2.1.2.3). Catalysed by phosphoribosylaminoimidazolecarboxamide formyltransferase / IMP cyclohydrolase: 135386381.
* L-Homocysteine => L-Methionine. S-Methyl-L-methionine + L-Homocysteine <=> 2 L-Methionine (R11063, EC 2.1.1.10). Catalysed by homocysteine S-methyltransferase: 135388675.

Other genes on the map:
* 135388288: dihydrolipoyl dehydrogenase [K00382; EC 1.8.1.4]

The pathway described above: One carbon pool by folate - Ornithodoros turicata (relapsing fever tick)
KEGG pathway oti00670
Class: Metabolism > Metabolism of cofactors and vitamins
